L-glutamine biosynthesis III

Organism: Zea mays B73
Source: MaizeGDB_E2P2_B73 E2P2 pathway table (computationally predicted pathway/genome database)

Reactions in order:
1. pyruvate + phosphate + ATP <=> H+ + phosphoenolpyruvate + AMP + diphosphate (EC 2.7.9.1; PYRUVATEORTHOPHOSPHATE-DIKINASE-RXN)
   enzyme: pyruvate, phosphate dikinase, encoded by Zm00001eb287740, Zm00001eb287770, Zm00001eb349810
2. phosphoenolpyruvate + hydrogen carbonate => phosphate + oxaloacetate (EC 4.1.1.31; PEPCARBOX-RXN)
   enzyme: phosphoenolpyruvate carboxylase, encoded by Zm00001eb101960, Zm00001eb126420, Zm00001eb204600, Zm00001eb238670, Zm00001eb309660, Zm00001eb346640, Zm00001eb370590, Zm00001eb383680, Zm00001eb419330, Zm00001eb428710
3. acetyl-CoA + H2O + oxaloacetate => citrate + coenzyme A + H+ (EC 2.3.3.3, 2.3.3.16, 2.3.3.1; CITSYN-RXN)
   enzyme: citrate (Re)-synthase, encoded by Zm00001eb206090, Zm00001eb206100, Zm00001eb236450, Zm00001eb239300
4. citrate <=> cis-aconitate + H2O (EC 4.2.1.3; ACONITATEDEHYDR-RXN)
   no enzyme is linked to this step in the database
5. cis-aconitate + H2O <=> D-threo-isocitrate (EC 4.2.1.3; ACONITATEHYDR-RXN)
   no enzyme is linked to this step in the database
6. D-threo-isocitrate + NADP+ <=> 2-oxoglutarate + CO2 + NADPH (EC 1.1.1.42; ISOCITDEH-RXN)
   enzyme: isocitrate dehydrogenase (NADP(+)), encoded by Zm00001eb077860, Zm00001eb158070, Zm00001eb296030, Zm00001eb296460, Zm00001eb324140, Zm00001eb359420, Zm00001eb384610
7. NAD+ + D-threo-isocitrate => 2-oxoglutarate + NADH + CO2 (EC 1.1.1.286, 1.1.1.41; ISOCITRATE-DEHYDROGENASE-NAD+-RXN)
   enzyme: isocitrate--homoisocitrate dehydrogenase, encoded by Zm00001eb013290, Zm00001eb128830, Zm00001eb183760, Zm00001eb246080, Zm00001eb332780, Zm00001eb424940
   follows step 5
8. 2-oxoglutarate + L-glutamine + 2 reduced ferredoxin [iron-sulfur] cluster + 2 H+ => 2 L-glutamate + 2 oxidized ferredoxin [iron-sulfur] cluster (EC 1.4.7.1; GLUTAMATE-SYNTHASE-FERREDOXIN-RXN)
   enzyme: glutamate synthase (ferredoxin), encoded by Zm00001eb329710
   follows step 6
9. ammonium + L-glutamate + ATP => H+ + L-glutamine + ADP + phosphate (EC 6.3.1.2; GLUTAMINESYN-RXN)
   enzyme: glutamine synthetase, encoded by Zm00001eb009090, Zm00001eb031620, Zm00001eb046790, Zm00001eb054990, Zm00001eb056640, Zm00001eb059870, Zm00001eb162900, Zm00001eb190340, Zm00001eb253820, Zm00001eb320250, Zm00001eb398810, Zm00001eb399860, Zm00001eb432580

Genes (44): Zm00001eb287740, Zm00001eb287770, Zm00001eb349810, Zm00001eb101960, Zm00001eb126420, Zm00001eb204600, Zm00001eb238670, Zm00001eb309660, Zm00001eb346640, Zm00001eb370590, Zm00001eb383680, Zm00001eb419330, Zm00001eb428710, Zm00001eb206090, Zm00001eb206100, Zm00001eb236450, Zm00001eb239300, Zm00001eb077860, Zm00001eb158070, Zm00001eb296030, Zm00001eb296460, Zm00001eb324140, Zm00001eb359420, Zm00001eb384610, Zm00001eb013290, Zm00001eb128830, Zm00001eb183760, Zm00001eb246080, Zm00001eb332780, Zm00001eb424940, Zm00001eb329710, Zm00001eb009090, Zm00001eb031620, Zm00001eb046790, Zm00001eb054990, Zm00001eb056640, Zm00001eb059870, Zm00001eb162900, Zm00001eb190340, Zm00001eb253820, Zm00001eb320250, Zm00001eb398810, Zm00001eb399860, Zm00001eb432580

Identifier: PWY-6549
Synonyms: L-glutamine biosynthesis (nitrogen remobilization from senescing leaves); glutamine biosynthesis (nitrogen remobilization from senescing leaves)
Pathway class: L-glutamine Biosynthesis
Linked pathways: pyruvate -> L-alanine degradation III
Evidence in the reference record: experimental
References: PMID 20202167

Summary (from the reference record of this pathway):
General Background In plants, the protein levels in seeds influence seed survival in natural settings and help determine the seeds' nutritional value and processing properties when they are grown for human and animal consumption. A large fraction of this protein content may be derived from the remobilization of nitrogen from proteins in senescing leaves [PMID 11244107, 16690166, 17244043]. This nitrogen can be transported in the form of amino acids, prinicipally glutamine, through the phloem. Improving the efficiency of this process could lead to the production of seed-based crops with higher protein levels [PMID 20202167]. One of the enzymes in this pathway, pyruvate, orthodiphosphate dikinase (PPDK), plays a prominent role in photosynthesis in C4 plants such as Zea mays (maize), yet it is also expressed in C3 plants, such as Arabidopsis thaliana col. This pathway may help to explain the physiological function of PPDK in C3 plants [PMID 20202167]. Interestingly, in all plant species studied to date, both a cytosolic and a chloroplastic isoform of the PPDK enzyme are generated from alternative promoters upstream of the same chromosomal locus. Over-expression of the cytosolic form of this enzyme in Arabidopsis during senescence can lead to an increase in seed weight and seed nitrogen content indicating that this form of the enzyme may be important for nitrogen remobilization [PMID 20202167]. About This Pathway Portions of this pathway likely occurs in several subcellular compartments, notably, the cytosol, mitochondria, and chloroplast. The pyruvate that initally feeds into this pathway may be derived from the deamination of some amino acids, such as threonine, glycine, serine, alanine, and cysteine. Starting with pyruvate, after the sequential activities of cytosolic PPDK and PEP carboxylase, the oxaloacetate (OAA) produced can flow into the TCA cycle in the mitochondria where it can be converted to citrate. The citrate may be metabolized in the mitochondria or the cytosol by aconitase. The subsequent transformation of isocitrate into 2-oxoglutarate can be catalyzed by NAD+-dependent isocitrate dehydrogenase in the mitochondria [PMID 16527867] or by NADP+-dependent isocitrate dehydrogenase in the cytosol [PMID 20199623, 20202167]. In the chloroplast, this 2-oxoglutarate carbon skeleton can then be transformed into a nitrogen-transporting amino acid by the activities of glutamate synthase and glutamine synthase. The resulting L-glutamine can then be exported to seeds through the phloem [PMID 20202167].
